Organism: Mycobacterium scrofulaceum. Proteins placed by automatic annotation (unreviewed entries).

Member: purine-nucleoside phosphorylase (EC 2.4.2.1). Genes: BST44_26805 (A0A1X0JZ49)
  a purine D-ribonucleoside + phosphate = a purine nucleobase + alpha-D-ribose 1-phosphate [RHEA:19805]
Member: purine-nucleoside phosphorylase (EC 2.4.2.1). Genes: BST44_22210 (A0A1X0K7A2)
  a purine 2'-deoxy-D-ribonucleoside + phosphate = a purine nucleobase + 2-deoxy-alpha-D-ribose 1-phosphate [RHEA:36431]

Pathway: purine nucleoside salvage (purine metabolism) in Mycobacterium scrofulaceum.
